A KEGG organism pathway
Organism: Treponema paraluiscuniculi Cuniculi A (Prokaryotes > Bacteria > Spirochaetota > Treponema)
Genes are placed on KEGG's reference pathway by orthology. The organism may not use every step.

## Reactions
  D-Glucose 1-phosphate <=> D-Glucose 6-phosphate (R08639, EC 5.4.2.2). Catalysed by phosphoglucomutase: TPCCA_0642.
  D-Glucose => D-Glucose 6-phosphate. ATP + D-Glucose <=> ADP + D-Glucose 6-phosphate (R00299, EC 2.7.1.1). Catalysed by hexokinase: TPCCA_0505.

The pathway described above: Streptomycin biosynthesis - Treponema paraluiscuniculi Cuniculi A
KEGG pathway tpl00521
Class: Metabolism > Biosynthesis of other secondary metabolites

Streptomycin is an aminocyclitol-aminoglycoside antibiotic produced by Streptomyces griseus. Streptomycin consists of aminocyclitol (streptidine), 6-deoxyhexose (streptose), and N-methyl-L-glucosamine moieties, which are formed by independent biosynthetic pathways. All of the moieties are derived from D-glucose. The streptidine moiety is synthesized via myo-inositol, which is then oxidized at C-1 and transaminated to give scyllo-inosamine. After phosphorylation, the compound is transamidinated by arginine. The same procedure is repeated at the C-3 position. The streptose moiety is made from D-glucose via a dTDP-glucose pathway. The exact biosynthetic route for the N-methyl-L-glucosamine moiety is unknown, though the biosynthetic gene cluster have been proposed.
